Solute transport > primary active transport > ABC superfamily > ABC1 family > subfamily ABCB transporter
Brassica rapa, MapMan bin assignment (PLAZA 5.0)

Identifier: 24.1.3.1.1
Parent bin: Solute transport > primary active transport > ABC superfamily > ABC1 family

Genes assigned to this bin (34):
- BraA04t18932Z
- BraA05t19083Z
- BraA09t39337Z
- BraA01t00875Z
- BraA09t37695Z
- BraA04t16851Z
- BraA06t26978Z
- BraA07t30738Z
- BraA06t26947Z
- BraA03t10545Z
- BraA03t11278Z
- BraA07t30235Z
- BraA02t08590Z
- BraA06t26980Z
- BraA08t35662Z
- BraA05t19655Z
- BraA08t34066Z
- BraA10t43629Z
- BraA04t18307Z
- BraA09t36020Z
- BraA09t37843Z
- BraA03t14704Z
- BraA09t39329Z
- BraA07t30186Z
- BraA10t42406Z
- BraA03t14186Z
- BraA09t36002Z
- BraA07t28110Z
- BraA03t11447Z
- BraA06t23954Z
- BraA10t45263Z
- BraA04t16172Z
- BraA01t01678Z
- BraA06t26875Z
